Pathway: Polycyclic aromatic hydrocarbon degradation - Tistrella mobilis
KEGG pathway tmo00624
Organism: Tistrella mobilis (Prokaryotes > Bacteria > Alphaproteobacteria > Tistrella)
The steps and any description are KEGG's general ones. This genome's genes are matched to them by orthology.
Class: Metabolism > Xenobiotics biodegradation and metabolism

[Reactions]
3,4-Dihydroxybenzoate => 3-Carboxy-cis,cis-muconate. 3,4-Dihydroxybenzoate + Oxygen <=> 3-Carboxy-cis,cis-muconate (R01631, EC 1.13.11.3). Catalysed by protocatechuate 3,4-dioxygenase, alpha subunit: pcaG (TMO_2433); protocatechuate 3,4-dioxygenase, beta subunit: pcaH (TMO_2434).
3,4-Dihydroxybenzoate => 4-Carboxy-2-hydroxymuconate semialdehyde. 3,4-Dihydroxybenzoate + Oxygen <=> 4-Carboxy-2-hydroxymuconate semialdehyde (R01632, EC 1.13.11.8). Catalysed by protocatechuate 4,5-dioxygenase, beta chain: mhpB (TMO_b0115).
Fluorene => Fluoren-9-ol. Fluorene + Oxygen + NADH + H+ <=> Fluoren-9-ol + NAD+ + H2O (R05422, EC 1.14.12.12, 1.14.12.-). Catalysed by naphthalene 1,2-dioxygenase ferredoxin component: doxA (TMO_a0552).
Fluorene => (+)-(3S,4R)-cis-3,4-Dihydroxy-3,4-dihydrofluorene. Fluorene + Oxygen + NADH + H+ <=> (+)-(3S,4R)-cis-3,4-Dihydroxy-3,4-dihydrofluorene + NAD+ (R05423, EC 1.14.12.12). Catalysed by naphthalene 1,2-dioxygenase ferredoxin component: doxA.
Anthracene => Anthracene-cis-1,2-dihydrodiol. Anthracene + Oxygen + NADH + H+ <=> Anthracene-cis-1,2-dihydrodiol + NAD+ (R07704, EC 1.14.12.12). Catalysed by naphthalene 1,2-dioxygenase ferredoxin component: doxA.
Benzo[a]pyrene => Benzo[a]pyrene-cis-9,10-dihydrodiol. Benzo[a]pyrene + Oxygen + NADH + H+ <=> Benzo[a]pyrene-cis-9,10-dihydrodiol + NAD+ (R09159, EC 1.14.12.12). Catalysed by naphthalene 1,2-dioxygenase ferredoxin component: doxA.
